DTDP-L-rhamnose biosynthesis in Atopomonas hussainii

Class: Carbohydrate biosynthesis. Proteins placed by automatic annotation (unreviewed entries).

Member: dTDP-4-dehydrorhamnose 3,5-epimerase (EC 5.1.3.13). Genes: SAMN05216214_10317 (A0A1H7HKC7)
  dTDP-4-dehydro-6-deoxy-alpha-D-glucose = dTDP-4-dehydro-beta-L-rhamnose [RHEA:16969]
Member: dTDP-4-dehydrorhamnose reductase (EC 1.1.1.133). Genes: SAMN05216214_10318 (A0A1H7HMU2), SAMN05216214_110108 (A0A1H7P347), SAMN05216214_113117 (A0A1H7QYV9)
  dTDP-beta-L-rhamnose + NADP(+) = dTDP-4-dehydro-beta-L-rhamnose + NADPH + H(+) [RHEA:21796]
